# Carubv10015085m.g targets

Organism: Capsella rubella
Source: PlantRegMap
Method: promoter scan with the factor's binding motif, no further support

Genes with the motif in their promoter (261):
Carubv10000149m.g, Carubv10000322m.g, Carubv10000391m.g, Carubv10000654m.g, Carubv10000658m.g, Carubv10000705m.g, Carubv10000712m.g, Carubv10000874m.g, Carubv10000965m.g, Carubv10001039m.g, Carubv10001145m.g, Carubv10001303m.g, Carubv10001507m.g, Carubv10001586m.g, Carubv10001859m.g, Carubv10002070m.g, Carubv10002128m.g, Carubv10002166m.g, Carubv10002253m.g, Carubv10002388m.g, Carubv10002400m.g, Carubv10002637m.g, Carubv10002884m.g, Carubv10002901m.g, Carubv10002955m.g,
Carubv10003059m.g, Carubv10003284m.g, Carubv10003482m.g, Carubv10003487m.g, Carubv10003595m.g, Carubv10004046m.g, Carubv10004209m.g, Carubv10004212m.g, Carubv10004268m.g, Carubv10004357m.g, Carubv10004587m.g, Carubv10004626m.g, Carubv10004651m.g, Carubv10004770m.g, Carubv10004977m.g, Carubv10005062m.g, Carubv10005132m.g, Carubv10005329m.g, Carubv10005365m.g, Carubv10005442m.g, Carubv10005541m.g, Carubv10005643m.g, Carubv10005988m.g, Carubv10006002m.g, Carubv10006008m.g,
Carubv10006413m.g, Carubv10006456m.g, Carubv10006625m.g, Carubv10006726m.g, Carubv10006809m.g, Carubv10006918m.g, Carubv10006927m.g, Carubv10006965m.g, Carubv10006970m.g, Carubv10007273m.g, Carubv10007682m.g, Carubv10007814m.g, Carubv10007874m.g, Carubv10007875m.g, Carubv10008755m.g, Carubv10009032m.g, Carubv10009035m.g, Carubv10009322m.g, Carubv10009584m.g, Carubv10009741m.g, Carubv10009748m.g, Carubv10010052m.g, Carubv10010104m.g, Carubv10010157m.g, Carubv10010264m.g,
Carubv10010706m.g, Carubv10010899m.g, Carubv10010974m.g, Carubv10010979m.g, Carubv10011007m.g, Carubv10011109m.g, Carubv10011128m.g, Carubv10011165m.g, Carubv10011182m.g, Carubv10011310m.g, Carubv10011480m.g, Carubv10011561m.g, Carubv10011616m.g, Carubv10011747m.g, Carubv10012265m.g, Carubv10012338m.g, Carubv10012482m.g, Carubv10012505m.g, Carubv10012693m.g, Carubv10012784m.g, Carubv10012872m.g, Carubv10012916m.g, Carubv10013267m.g, Carubv10013332m.g, Carubv10013336m.g,
Carubv10013590m.g, Carubv10013737m.g, Carubv10013937m.g, Carubv10014108m.g, Carubv10014191m.g, Carubv10014469m.g, Carubv10014642m.g, Carubv10014837m.g, Carubv10014850m.g, Carubv10014914m.g, Carubv10014940m.g, Carubv10015020m.g, Carubv10015069m.g, Carubv10015144m.g, Carubv10015338m.g, Carubv10015365m.g, Carubv10015629m.g, Carubv10015757m.g, Carubv10015881m.g, Carubv10015927m.g, Carubv10016074m.g, Carubv10016133m.g, Carubv10016191m.g, Carubv10016247m.g, Carubv10016390m.g,
Carubv10016484m.g, Carubv10016506m.g, Carubv10016545m.g, Carubv10016586m.g, Carubv10016651m.g, Carubv10016833m.g, Carubv10017056m.g, Carubv10017113m.g, Carubv10017392m.g, Carubv10017540m.g, Carubv10017564m.g, Carubv10017572m.g, Carubv10017600m.g, Carubv10017618m.g, Carubv10018015m.g, Carubv10018101m.g, Carubv10018156m.g, Carubv10018215m.g, Carubv10018217m.g, Carubv10018218m.g, Carubv10018270m.g, Carubv10018308m.g, Carubv10018604m.g, Carubv10018884m.g, Carubv10018886m.g,
Carubv10019031m.g, Carubv10019070m.g, Carubv10019118m.g, Carubv10019196m.g, Carubv10019287m.g, Carubv10019296m.g, Carubv10019419m.g, Carubv10019424m.g, Carubv10019434m.g, Carubv10019474m.g, Carubv10019648m.g, Carubv10019703m.g, Carubv10019759m.g, Carubv10019867m.g, Carubv10019902m.g, Carubv10020086m.g, Carubv10020102m.g, Carubv10020252m.g, Carubv10020298m.g, Carubv10020429m.g, Carubv10020453m.g, Carubv10020530m.g, Carubv10020687m.g, Carubv10020744m.g, Carubv10020812m.g,
Carubv10020883m.g, Carubv10020927m.g, Carubv10020959m.g, Carubv10020971m.g, Carubv10021021m.g, Carubv10021122m.g, Carubv10021145m.g, Carubv10021216m.g, Carubv10021492m.g, Carubv10021644m.g, Carubv10021683m.g, Carubv10021750m.g, Carubv10021951m.g, Carubv10021996m.g, Carubv10022049m.g, Carubv10022204m.g, Carubv10022268m.g, Carubv10022327m.g, Carubv10022334m.g, Carubv10022354m.g, Carubv10022467m.g, Carubv10022683m.g, Carubv10022855m.g, Carubv10022888m.g, Carubv10022981m.g,
Carubv10023158m.g, Carubv10023167m.g, Carubv10023195m.g, Carubv10023244m.g, Carubv10023273m.g, Carubv10023395m.g, Carubv10023495m.g, Carubv10023669m.g, Carubv10023863m.g, Carubv10023866m.g, Carubv10024064m.g, Carubv10024091m.g, Carubv10024216m.g, Carubv10024279m.g, Carubv10024302m.g, Carubv10024367m.g, Carubv10024489m.g, Carubv10024571m.g, Carubv10024612m.g, Carubv10024635m.g, Carubv10024673m.g, Carubv10024694m.g, Carubv10024875m.g, Carubv10024999m.g, Carubv10025141m.g,
Carubv10025157m.g, Carubv10025158m.g, Carubv10025305m.g, Carubv10025352m.g, Carubv10025619m.g, Carubv10025637m.g, Carubv10025687m.g, Carubv10025861m.g, Carubv10026063m.g, Carubv10026137m.g, Carubv10026533m.g, Carubv10026712m.g, Carubv10026729m.g, Carubv10026740m.g, Carubv10026813m.g, Carubv10026825m.g, Carubv10027076m.g, Carubv10027414m.g, Carubv10027434m.g, Carubv10027518m.g, Carubv10027560m.g, Carubv10027571m.g, Carubv10027638m.g, Carubv10027647m.g, Carubv10027796m.g,
Carubv10027963m.g, Carubv10027995m.g, Carubv10028001m.g, Carubv10028146m.g, Carubv10028194m.g, Carubv10028319m.g, Carubv10028381m.g, Carubv10028518m.g, Carubv10028562m.g, Carubv10028574m.g, Carubv10028614m.g
